A KEGG organism pathway
Organism: Azorhizobium caulinodans (Prokaryotes > Bacteria > Alphaproteobacteria > Azorhizobium)
The steps and any description are KEGG's general ones. This genome's genes are matched to them by orthology.

Reaction sequence 1
(1) D-Fructose 6-phosphate => D-Glucosamine 6-phosphate. L-Glutamine + D-Fructose 6-phosphate <=> L-Glutamate + D-Glucosamine 6-phosphate (R00768, EC 2.6.1.16). Catalysed by glutamine---fructose-6-phosphate transaminase (isomerizing): AZC_1719.
(2) D-Glucosamine 6-phosphate <=> alpha-D-Glucosamine 1-phosphate. alpha-D-Glucosamine 1-phosphate <=> D-Glucosamine 6-phosphate (R02060, EC 5.4.2.10). Catalysed by phosphoglucosamine mutase: AZC_0975.
(3) alpha-D-Glucosamine 1-phosphate => N-Acetyl-alpha-D-glucosamine 1-phosphate. Acetyl-CoA + alpha-D-Glucosamine 1-phosphate <=> CoA + N-Acetyl-alpha-D-glucosamine 1-phosphate (R05332, EC 2.3.1.157). Catalysed by bifunctional UDP-N-acetylglucosamine pyrophosphorylase / glucosamine-1-phosphate N-acetyltransferase: AZC_1718.
(4) N-Acetyl-alpha-D-glucosamine 1-phosphate => UDP-N-acetyl-alpha-D-glucosamine. UTP + N-Acetyl-alpha-D-glucosamine 1-phosphate <=> Diphosphate + UDP-N-acetyl-alpha-D-glucosamine (R00416, EC 2.7.7.23). Catalysed by bifunctional UDP-N-acetylglucosamine pyrophosphorylase / glucosamine-1-phosphate N-acetyltransferase: AZC_1718.
(5) UDP-N-acetyl-alpha-D-glucosamine => UDP-N-acetyl-3-(1-carboxyvinyl)-D-glucosamine. Phosphoenolpyruvate + UDP-N-acetyl-alpha-D-glucosamine <=> UDP-N-acetyl-3-(1-carboxyvinyl)-D-glucosamine + Orthophosphate (R00660, EC 2.5.1.7). Catalysed by UDP-N-acetylglucosamine 1-carboxyvinyltransferase: AZC_3151.
(6) UDP-N-acetyl-3-(1-carboxyvinyl)-D-glucosamine => UDP-N-acetylmuramate. UDP-N-acetylmuramate + NAD+ <=> UDP-N-acetyl-3-(1-carboxyvinyl)-D-glucosamine + NADH + H+ (R03191, EC 1.3.1.98). Catalysed by UDP-N-acetylmuramate dehydrogenase: AZC_4560. Alternatively: UDP-N-acetylmuramate + NADP+ <=> UDP-N-acetyl-3-(1-carboxyvinyl)-D-glucosamine + NADPH + H+ (R03192, EC 1.3.1.98). Catalysed by UDP-N-acetylmuramate dehydrogenase: AZC_4560.

Reaction sequence 2
(1) alpha-D-Glucose => alpha-D-Glucose 6-phosphate. ATP + alpha-D-Glucose <=> ADP + alpha-D-Glucose 6-phosphate (R01786, EC 2.7.1.2). Catalysed by glucokinase: AZC_4599.
(2) alpha-D-Glucose 6-phosphate <=> D-Glucose 1-phosphate. D-Glucose 1-phosphate <=> alpha-D-Glucose 6-phosphate (R00959, EC 5.4.2.2). Catalysed by phosphomannomutase / phosphoglucomutase: AZC_0285.
(3) D-Glucose 1-phosphate <=> UDP-glucose. UTP + D-Glucose 1-phosphate <=> Diphosphate + UDP-glucose (R00289, EC 2.7.7.9). Catalysed by UTP--glucose-1-phosphate uridylyltransferase: AZC_0162.

Reaction sequence 3
(1) D-Fructose 6-phosphate <=> D-Mannose 6-phosphate. D-Mannose 6-phosphate <=> D-Fructose 6-phosphate (R00772, EC 5.3.1.8). Catalysed by mannose-1-phosphate guanylyltransferase / mannose-6-phosphate isomerase: AZC_0057.
(2) D-Mannose 6-phosphate <=> D-Mannose 1-phosphate (R01818, EC 5.4.2.8). Catalysed by phosphomannomutase / phosphoglucomutase: AZC_0285.
(3) D-Mannose 1-phosphate <=> GDP-mannose. GTP + D-Mannose 1-phosphate <=> Diphosphate + GDP-mannose (R00885, EC 2.7.7.13). Catalysed by mannose-1-phosphate guanylyltransferase / mannose-6-phosphate isomerase: AZC_0057.
(4) GDP-mannose => GDP-4-dehydro-6-deoxy-D-mannose. GDP-mannose <=> GDP-4-dehydro-6-deoxy-D-mannose + H2O (R00888, EC 4.2.1.47). Catalysed by GDPmannose 4,6-dehydratase: AZC_0054.
(5) GDP-4-dehydro-6-deoxy-D-mannose => GDP-4-amino-4,6-dideoxy-alpha-D-mannose. GDP-4-amino-4,6-dideoxy-alpha-D-mannose + 2-Oxoglutarate <=> GDP-4-dehydro-6-deoxy-D-mannose + L-Glutamate (R10460, EC 2.6.1.102). Catalysed by perosamine synthetase: AZC_3470, AZC_3423.

Reaction sequence 4
(1) UDP-glucose => UDP-glucuronate. UDP-glucose + H2O + 2 NAD+ <=> UDP-glucuronate + 2 NADH + 2 H+ (R00286, EC 1.1.1.22). Catalysed by UDPglucose 6-dehydrogenase: AZC_2260.
(2) UDP-glucuronate <=> UDP-D-galacturonate (R01385, EC 5.1.3.6). Catalysed by UDP-glucuronate 4-epimerase: AZC_2261, AZC_4371.

Reaction sequence 5 (genes listed for only part of it)
(1) 1,6-Anhydro-N-acetyl-beta-muramate => N-Acetylmuramic acid 6-phosphate. ATP + 1,6-Anhydro-N-acetyl-beta-muramate + H2O <=> ADP + N-Acetylmuramic acid 6-phosphate (R12755, EC 2.7.1.170). Catalysed by anhydro-N-acetylmuramic acid kinase: AZC_3618.
(2) N-Acetylmuramic acid 6-phosphate => N-Acetylmuramate. Reaction R11785. No gene is listed for this step.
(3) N-Acetylmuramate => N-Acetylmuramic acid alpha-1-phosphate. N-Acetylmuramate + ATP <=> N-Acetylmuramic acid alpha-1-phosphate + ADP (R11024, EC 2.7.1.221). Catalysed by N-acetylmuramate 1-kinase: AZC_0711.
(4) N-Acetylmuramic acid alpha-1-phosphate => UDP-N-acetylmuramate. N-Acetylmuramic acid alpha-1-phosphate + UTP <=> UDP-N-acetylmuramate + Diphosphate (R11025, EC 2.7.7.99). Catalysed by N-acetyl-alpha-D-muramate 1-phosphate uridylyltransferase: AZC_0712.

Further reactions
UDP-glucuronate => UDP-D-xylose. UDP-glucuronate <=> UDP-D-xylose + CO2 (R01384, EC 4.1.1.35). Catalysed by UDP-glucuronate decarboxylase: AZC_1571.
UDP-glucose <=> UDP-alpha-D-galactose (R00291, EC 5.1.3.2). Catalysed by UDP-glucose 4-epimerase: AZC_1522, AZC_1962, AZC_0163.
UDP-N-acetyl-alpha-D-glucosamine <=> UDP-N-acetyl-D-mannosamine (R00420, EC 5.1.3.14). Catalysed by UDP-N-acetylglucosamine 2-epimerase (non-hydrolysing): AZC_3215.
N-Acetyl-D-glucosamine => N-Acetyl-alpha-D-glucosamine 1-phosphate. N-Acetyl-D-glucosamine + ATP <=> N-Acetyl-alpha-D-glucosamine 1-phosphate + ADP (R08968, EC 2.7.1.162, 2.7.1.-). Catalysed by N-acetylmuramate 1-kinase: AZC_0711.
Chitobiose => N-Acetyl-D-glucosamine. Chitobiose + H2O <=> 2 N-Acetyl-D-glucosamine (R00022, EC 3.2.1.52). Catalysed by beta-N-acetylhexosaminidase: AZC_1732.
alpha-D-Glucose 6-phosphate <=> beta-D-Fructose 6-phosphate (R02740, EC 5.3.1.9). Catalysed by glucose-6-phosphate isomerase: AZC_3631.
alpha-D-Glucose 6-phosphate <=> D-Fructose 6-phosphate (R13199, EC 5.3.1.9). Catalysed by glucose-6-phosphate isomerase: AZC_3631.
D-Glucose 1-phosphate <=> CDP-glucose. CTP + D-Glucose 1-phosphate <=> Diphosphate + CDP-glucose (R00956, EC 2.7.7.33). Catalysed by glucose-1-phosphate cytidylyltransferase: AZC_3480.
D-Mannose => D-Mannose 6-phosphate. Protein N(pi)-phospho-L-histidine + D-Mannose <=> Protein histidine + D-Mannose 6-phosphate (R02630, EC 2.7.1.191). Catalysed by mannose PTS system EIIA component: AZC_4068.
GDP-L-fucose <=> GDP-4-dehydro-6-deoxy-D-mannose. GDP-L-fucose + NADP+ <=> GDP-4-dehydro-6-deoxy-D-mannose + NADPH + H+ (R05692, EC 1.1.1.271). Catalysed by GDP-L-fucose synthase: AZC_3850.

Other genes on the map
AZC_0053: GDP-6-deoxy-D-lyxo-4-hexulose reductase [K15856; EC 1.1.1.281]
AZC_3479: CDP-glucose 4,6-dehydratase [K01709; EC 4.2.1.45]

This pathway is Amino sugar and nucleotide sugar metabolism - Azorhizobium caulinodans.
KEGG pathway azc00520
Class: Metabolism > Glycan biosynthesis and metabolism

Modules complete in this genome
UDP-Glc biosynthesis, Glc => UDP-Glc (M00549)
UDP-GlcNAc biosynthesis, prokaryotes, Fru-6P => UDP-GlcNAc (M00909)
UDP-MurNAc biosynthesis, Fru-6P => UDP-MurNAc (M00995)
UDP-GlcA/GalA biosynthesis, UDP-Glc => UDP-GlcA => UDP-GalA (M00999)
GDP-D-Rha4N biosynthesis, Fru-6P => GDP-D-Rha4N (M01006)
GDP-Man biosynthesis, Fru-6P => GDP-Man (M01000)
